A KEGG organism pathway
Organism: Nocardioides rotundus (Prokaryotes > Bacteria > Actinomycetota > Nocardioides)
Projected from a reference pathway through KEGG orthologs, so not all of it need apply to this organism.
Only part of this genome's gene assignments is listed here.

Interactions and regulation (reference wiring, genes placed by orthology):
* Key: -> activation, -| inhibition, => induced expression, =| repressed expression, --- binding, -+- dissociation, ..> indirect effect, -/- lost interaction, ... state change.
* Orthophosphate is linked to the complex of pstB + pstA + pstC + pstS (relation type not given)
* Lipopolysaccharide is linked to the complex of K8W59_12220 [wzt] + K8W59_12225 [wzm] (relation type not given)
* Taurine is linked to the complex of K8W59_01095 [tauC] + K8W59_01065 [tauA]/K8W59_01100 [tauA] (relation type not given)
* Alkanesulfonate is linked to the complex of K8W59_01105 [ssuB]/K8W59_03530 [ssuB]/K8W59_07840 [ssuB] + K8W59_03525 [ssuC]/K8W59_07845 [ssuC] + K8W59_03520 [ssuA]/K8W59_07835 [ssuA] (relation type not given)
* Lipo-oligosaccharide is linked to the complex of K8W59_07060 [nodI] + K8W59_07065 [nodJ]/K8W59_07070 [nodJ] (relation type not given)
* Spermidine/Putrescine is linked to the complex of K8W59_13390 [potA] + K8W59_13385 [potB] + K8W59_13380 [potC] + K8W59_13395 [potD] (relation type not given)
* Thiamine is linked to the complex of K8W59_16780 [thiQ] + K8W59_16785 [thiP] + K8W59_16790 [thiB] (relation type not given)
* Fe3+ is linked to the complex of K8W59_11545 [afuC] + K8W59_11550 [afuB] + K8W59_11555 [afuA] (relation type not given)
* Molybdate is linked to the complex of K8W59_03935 [modC] + modB/K8W59_03825 [modB] + modA (relation type not given)
* L-Glutamate is linked to the complex of K8W59_04665 [gluA] + K8W59_04650 [gluD] + K8W59_04655 [gluC] + K8W59_04660 [gluB] (relation type not given)
* Lipoprotein is linked to K8W59_01655 [lolD] (relation type not given)
* Maltose/Maltodextrin is linked to ugpC (relation type not given)
* Betaine/Choline/L-Proline is linked to the complex of K8W59_01555 [opuA]/K8W59_15395 [opuA] + K8W59_01560 [opuBD] group (K8W59_01560 [opuBD], K8W59_01565 [opuBD], K8W59_15390 [opuBD], K8W59_15400 [opuBD]) + K8W59_01570 [opuC]/K8W59_15385 [opuC]/K8W59_16300 [opuC] (relation type not given)
* Galactose oligosaccharide/Cyclomaltodextrin/Maltodextrin is linked to ugpC (relation type not given)
* L-Valine/L-Leucine/L-Isoleucine is linked to the complex of K8W59_10550 [livF] + K8W59_10555 [livG] + K8W59_10560 [livM] + K8W59_10565 [livH] + K8W59_10540 [livK] (relation type not given)
* Melibiose/Raffinose/Isomaltotriose is linked to the complex of ugpC + K8W59_01050 [msmG]/K8W59_08305 [msmG] + K8W59_01045 [msmF]/K8W59_08310 [msmF] + K8W59_01040 [msmE]/K8W59_08315 [msmE] (relation type not given)
* Mannitol/D-Sorbitol is linked to ugpC (relation type not given)
* Sucrose/Maltose/alpha,alpha-Trehalose is linked to ugpC (relation type not given)
* Oligopeptide is linked to the complex of K8W59_13505 [oppF] + K8W59_13510 [oppD] + K8W59_13515 [oppC] + K8W59_13520 [oppB] + K8W59_13525 [oppA] (relation type not given)
* alpha,alpha-Trehalose/Maltose is linked to the complex of K8W59_03905 [thuG] + K8W59_03910 [thuF] + K8W59_03915 [thuE] (relation type not given)
* Cellobiose is linked to ugpC (relation type not given)
* alpha-1,5-L-Arabinobiose/alpha-1,5-L-Arabinotriose/alpha-1,5-L-Arabinotetraose is linked to ugpC (relation type not given)
* Chitobiose is linked to ugpC (relation type not given)
* Phospholipid is linked to the complex of K8W59_02100 [mlaF] + K8W59_02105 [mlaE] group (K8W59_02105 [mlaE], K8W59_02110 [mlaE], K8W59_09660 [mlaE], K8W59_09665 [mlaE]) + K8W59_02115 [mlaD] group (K8W59_02115 [mlaD], K8W59_02120 [mlaD], K8W59_02125 [mlaD], K8W59_02130 [mlaD], K8W59_02135 [mlaD], K8W59_02140 [mlaD], K8W59_09630 [mlaD], K8W59_09635 [mlaD], K8W59_09640 [mlaD], K8W59_09645 [mlaD], K8W59_09650 [mlaD], K8W59_09655 [mlaD]) (relation type not given)
* Coelichelin/Fe-enterobactin is linked to the complex of K8W59_01260 [fagD] + K8W59_01255 [fepD]/K8W59_04210 [fepD] + K8W59_01245 [fepC] + K8W59_01250 [fepG]/K8W59_04205 [fepG] (relation type not given)
* D-Glucose/D-Mannose is linked to ugpC (relation type not given)
* Adenosine/Inosine/Uridine is linked to the complex of K8W59_12580 [bmpA] + K8W59_12565 [nupC] + K8W59_12575 [nupA] + K8W59_12570 [nupB] (relation type not given)
* Zinc cation is linked to the complex of K8W59_06090 [znuC] + K8W59_06085 [znuB] + K8W59_06095 [znuA] (relation type not given)
* D-Xylose is linked to K8W59_12820 [xylF] (relation type not given)
* AI-2/D-Ribose/D-Xylose is linked to the complex of K8W59_01820 [rbsA]/K8W59_17190 [rbsA] + K8W59_17185 [rbsC] + K8W59_01830 [rbsB]/K8W59_17180 [rbsB] (relation type not given)
* Cobalt ion is linked to the complex of cbiQ + K8W59_14765 [cbiM] + K8W59_14750 [cbiO] (relation type not given)
* Nickel is linked to the complex of cbiQ + K8W59_14765 [cbiM] + K8W59_14750 [cbiO] (relation type not given)
* Biotin is linked to the complex of K8W59_13885 [bioN]/K8W59_19800 [bioN] + K8W59_13880 [bioM]/K8W59_19805 [bioM] + K8W59_13875 [bioY]/K8W59_19820 [bioY] (relation type not given)
* Biotin is linked to K8W59_13875 [bioY]/K8W59_19820 [bioY] (relation type not given)

Genes:
* K8W59_10555: ABC transporter ATP-binding protein [K01995]
* K8W59_10550: ABC transporter ATP-binding protein [K01996]
* K8W59_10565: branched-chain amino acid ABC transporter permease [K01997]
* K8W59_10560: branched-chain amino acid ABC transporter permease [K01998]
* K8W59_10540: ABC transporter substrate-binding protein [K01999]
* K8W59_14750: energy-coupling factor ABC transporter ATP-binding protein [K02006]
* K8W59_14765: energy-coupling factor ABC transporter permease [K02007]
* cbiQ (K8W59_14755): cobalt ECF transporter T component CbiQ [K02008]
* K8W59_11545: ABC transporter ATP-binding protein [K02010; EC 7.2.2.7]
* K8W59_11550: iron ABC transporter permease [K02011]
* K8W59_11555: extracellular solute-binding protein [K02012]
* K8W59_03935: ABC transporter ATP-binding protein [K02017; EC 7.3.2.5]
* K8W59_03825: hypothetical protein [K02018]
* modB (K8W59_03940): molybdate ABC transporter permease subunit [K02018]
* modA (K8W59_03945): molybdate ABC transporter substrate-binding protein [K02020]
* pstB (K8W59_15595): phosphate ABC transporter ATP-binding protein PstB [K02036; EC 7.3.2.1]
* pstC (K8W59_15605): phosphate ABC transporter permease subunit PstC [K02037]
* pstA (K8W59_15600): phosphate ABC transporter permease PstA [K02038]
* pstS (K8W59_15610): phosphate ABC transporter substrate-binding protein PstS [K02040]
* K8W59_16780: ABC transporter ATP-binding protein [K02062; EC 7.6.2.15]
* K8W59_16785: iron ABC transporter permease [K02063]
* K8W59_16790: thiamine ABC transporter substrate-binding protein [K02064]
* K8W59_02100: ABC transporter ATP-binding protein [K02065]
* K8W59_02105: ABC transporter permease [K02066]
* K8W59_02110: ABC transporter permease [K02066]
* K8W59_09660: ABC transporter permease [K02066]
* K8W59_09665: ABC transporter permease [K02066]
* K8W59_02115: MCE family protein [K02067]
* K8W59_02120: MCE family protein [K02067]
* K8W59_02125: MCE family protein [K02067]
* K8W59_02130: MCE family protein [K02067]
* K8W59_02135: MCE family protein [K02067]
* K8W59_02140: MCE family protein [K02067]
* K8W59_09630: MCE family protein [K02067]
* K8W59_09635: MCE family protein [K02067]
* K8W59_09640: MCE family protein [K02067]
* K8W59_09645: MCE family protein [K02067]
* K8W59_09650: MCE family protein [K02067]
* K8W59_09655: MCE family protein [K02067]
* K8W59_13875: biotin transporter BioY [K03523]
* K8W59_19820: biotin transporter BioY [K03523]
* K8W59_01570: ABC transporter substrate-binding protein [K05845]
* K8W59_15385: glycine betaine ABC transporter substrate-binding protein [K05845]
* K8W59_16300: hypothetical protein [K05845]
* K8W59_01560: ABC transporter permease [K05846]
* K8W59_01565: ABC transporter permease [K05846]
* K8W59_15390: ABC transporter permease [K05846]
* K8W59_15400: ABC transporter permease [K05846]
* K8W59_01555: ABC transporter ATP-binding protein [K05847; EC 7.6.2.9]
* K8W59_15395: ABC transporter ATP-binding protein [K05847; EC 7.6.2.9]
* rbsD (K8W59_01840): D-ribose pyranase [K06726; EC 5.4.99.62]
* K8W59_12580: BMP family ABC transporter substrate-binding protein [K07335]
* K8W59_12225: ABC transporter permease [K09690]
* K8W59_12220: ABC transporter ATP-binding protein [K09691; EC 7.5.2.14]
* K8W59_07065: ABC transporter permease [K09694]
* K8W59_07070: ABC transporter permease [K09694]
* K8W59_07060: ABC transporter ATP-binding protein [K09695]
* K8W59_01655: ABC transporter ATP-binding protein [K09810; EC 7.6.2.-]
* ftsX (K8W59_15005): permease-like cell division protein FtsX [K09811]
* ftsE (K8W59_15010): cell division ATP-binding protein FtsE [K09812]
* K8W59_06095: metal ABC transporter substrate-binding protein [K09815]
* K8W59_06085: metal ABC transporter permease [K09816]
* K8W59_06090: metal ABC transporter ATP-binding protein [K09817; EC 7.2.2.20]
* K8W59_04660: glutamate ABC transporter substrate-binding protein [K10005]
* K8W59_04655: amino acid ABC transporter permease [K10006]
* K8W59_04650: amino acid ABC transporter permease [K10007]
* K8W59_04665: amino acid ABC transporter ATP-binding protein [K10008; EC 7.4.2.1]
* ugpC (K8W59_03900): sn-glycerol-3-phosphate ABC transporter ATP-binding protein UgpC [K10112; EC 7.5.2.-]
* ugpC (K8W59_08355): sn-glycerol-3-phosphate ABC transporter ATP-binding protein UgpC [K10112; EC 7.5.2.-]
* ugpC (K8W59_11620): sn-glycerol-3-phosphate ABC transporter ATP-binding protein UgpC [K10112; EC 7.5.2.-]
* ugpC (K8W59_17725): sn-glycerol-3-phosphate ABC transporter ATP-binding protein UgpC [K10112; EC 7.5.2.-]
* K8W59_01040: extracellular solute-binding protein [K10117]
* K8W59_08315: extracellular solute-binding protein [K10117]
* K8W59_01045: sugar ABC transporter permease [K10118]
* K8W59_08310: sugar ABC transporter permease [K10118]
* K8W59_01050: carbohydrate ABC transporter permease [K10119]
* K8W59_08305: carbohydrate ABC transporter permease [K10119]
* K8W59_03915: extracellular solute-binding protein [K10236]
* K8W59_03910: sugar ABC transporter permease [K10237]
* K8W59_03905: carbohydrate ABC transporter permease [K10238]
* K8W59_01830: substrate-binding domain-containing protein [K10439]
* K8W59_17180: substrate-binding domain-containing protein [K10439]
* K8W59_17185: ABC transporter permease [K10440]
* K8W59_01820: sugar ABC transporter ATP-binding protein [K10441; EC 7.5.2.7]
* K8W59_17190: ATP-binding cassette domain-containing protein [K10441; EC 7.5.2.7]
* K8W59_12820: substrate-binding domain-containing protein [K10543]
* K8W59_13505: dipeptide ABC transporter ATP-binding protein [K10823]
* K8W59_13395: spermidine/putrescine ABC transporter substrate-binding protein [K11069]
* K8W59_13380: ABC transporter permease [K11070]
* K8W59_13385: ABC transporter permease [K11071]
* K8W59_13390: ABC transporter ATP-binding protein [K11072; EC 7.6.2.11]
* K8W59_01065: ABC transporter substrate-binding protein [K15551]
* K8W59_01100: ABC transporter substrate-binding protein [K15551]
* K8W59_01095: ABC transporter permease subunit [K15552]
* K8W59_03520: ABC transporter substrate-binding protein [K15553]
* K8W59_07835: ABC transporter substrate-binding protein [K15553]
* K8W59_03525: ABC transporter permease [K15554]
* K8W59_07845: ABC transporter permease [K15554]
* K8W59_01105: ABC transporter ATP-binding protein [K15555; EC 7.6.2.14]
* K8W59_03530: ABC transporter ATP-binding protein [K15555; EC 7.6.2.14]
* K8W59_07840: ABC transporter ATP-binding protein [K15555; EC 7.6.2.14]
* K8W59_13525: ABC transporter substrate-binding protein [K15580]
* K8W59_13520: ABC transporter permease [K15581]
* K8W59_13515: ABC transporter permease [K15582]
* K8W59_13510: ABC transporter ATP-binding protein [K15583]
* cydD (K8W59_06980): thiol reductant ABC exporter subunit CydD [K16014]
* K8W59_13885: energy-coupling factor transporter transmembrane protein EcfT [K16783]
* K8W59_19800: energy-coupling factor transporter transmembrane protein EcfT [K16783]
* K8W59_13880: energy-coupling factor ABC transporter ATP-binding protein [K16784; EC 7.6.2.-]
* K8W59_19805: energy-coupling factor ABC transporter ATP-binding protein [K16784; EC 7.6.2.-]
* K8W59_02215: ABC transporter ATP-binding protein/permease [K18887]
* K8W59_02220: ABC transporter ATP-binding protein/permease [K18888]
* K8W59_02585: ATP-binding cassette domain-containing protein [K20459]
* K8W59_02575: ABC transporter permease [K20460]
* K8W59_02570: ABC transporter permease [K20461]
* K8W59_01255: iron ABC transporter permease [K23186]
* K8W59_04210: iron ABC transporter permease [K23186]
* K8W59_01250: iron chelate uptake ABC transporter family permease subunit [K23187]
* K8W59_04205: iron ABC transporter permease [K23187]
* K8W59_01245: ABC transporter ATP-binding protein [K23188; EC 7.2.2.17, 7.2.2.-]
* K8W59_12570: ABC transporter permease [K23535]
* K8W59_12565: ABC transporter permease [K23536]
* K8W59_12575: ABC transporter ATP-binding protein [K23537]
* K8W59_01260: iron-siderophore ABC transporter substrate-binding protein [K25286]

This pathway is ABC transporters - Nocardioides rotundus.
KEGG pathway nro02010
Class: Environmental Information Processing > Membrane transport

The ATP-binding cassette (ABC) transporters form one of the largest known protein families, and are widespread in bacteria, archaea, and eukaryotes. They couple ATP hydrolysis to active transport of a wide variety of substrates such as ions, sugars, lipids, sterols, peptides, proteins, and drugs. The structure of a prokaryotic ABC transporter usually consists of three components; typically two integral membrane proteins each having six transmembrane segments, two peripheral proteins that bind and hydrolyze ATP, and a periplasmic (or lipoprotein) substrate-binding protein. Many of the genes for the three components form operons as in fact observed in many bacterial and archaeal genomes. On the other hand, in a typical eukaryotic ABC transporter, the membrane spanning protein and the ATP-binding protein are fused, forming a multi-domain protein with the membrane-spanning domain (MSD) and the nucleotide-binding domain (NBD).
